One subsystem of EMBL GEMs Maritimibacter alkaliphilus HTCC2654, a genome-scale metabolic model of Maritimibacter alkaliphilus HTCC2654: 3 reactions and 5 genes.
The model file names no subsystems; reactions are grouped by the subsystem or pathway that their identifiers have in BiGG, VMH, KEGG or MetaCyc, so a group may be only a fragment of its pathway.

- H2 + O2 + Phenylacetyl-CoA -> 1,2-Dihydroxy-1,2-dihydrophenylacetyl-CoA in the cytosol. Phenylacetyl-CoA oxygenase/reductase, encoded by WP_008329825.1 and WP_008329826.1 and WP_008329827.1 and WP_008331408.1 and WP_040884508.1.
- H+ + L-Phenylalanine -> CO2 + Phenethylamine in the cytosol. L-Phenylalanine carboxy-lyase (EC 4.1.1.53), no gene assigned.
- H2O + O2 + Phenethylamine -> Hydrogen peroxide + Ammonium + Phenylacetaldehyde in the cytosol. Phenethylamine oxidase (EC 1.4.3.6), no gene assigned.

Subsystem: Phenylalanine metabolism